Methane metabolism in Mycobacterium marseillense
Subsystem of 701042.4 (emmamglass/ProbioticsAndWomensHealth), a genome-scale metabolic model of Mycobacterium marseillense. It holds 15 reactions and 44 genes.
The model file names no subsystems; reactions are grouped by the subsystem or pathway that their identifiers have in BiGG, VMH, KEGG or MetaCyc, so a group may be only a fragment of its pathway.
Gene identifiers with a prefix, such as mmal:CKJ54_22325, appear to be sequence matches in KEGG and can belong to other species.

1. Fructose-Bisphosphate Aldolase, Putative (rxn31335_c), EC 4.1.2.13
   Glycerone-phosphate + Glyceraldehyde3-phosphate <=> D-fructose-1,6-bisphosphate  (cytosol)
   Genes: mmal:CKJ54_22325 or mmal:CKJ54_24460

2. Fructose-1,6-Bisphosphatase, Putative / D-Fructose-1,6-Bisphosphate 1-Phosphohydrolase, Putative / Fbpase, Putative (rxn31218_c), EC 3.1.3.11
   H2O + D-fructose-1,6-bisphosphate <=> Phosphate + D-fructose-6-phosphate  (cytosol)
   Genes: mpa:MAP_2692

3. Phosphofructokinase (rxn34257_c), EC 2.7.1.11
   ATP + D-fructose-6-phosphate <=> ADP + H+ + D-fructose-1,6-bisphosphate  (cytosol)
   Genes: mmal:CKJ54_17425

4. 4-hydroxyphenylpyruvate:5-amino-6-(D-ribitylamino)uracil 4-hydroxybenzyltransferase (rxn16233_c), EC 2.5.1.77
   H2O + 2 S-Adenosyl-L-methionine + p-hydroxyphenylpyruvate + 4--1-D-Ribitylamino-5-aminouracil => Oxalate + 2 5'-Deoxyadenosine + NH3 + 2 L-Methionine + 3 H+ + 7,8-didemethyl-8-hydroxy-5-deazariboflavin  (cytosol)
   Genes: mmal:CKJ54_05940

5. (2S)-Lactyl-2-Diphospho-5'-Guanosine:7,8-Didemethyl-8-Hydroxy-5-Deazariboflavin Lactylphosphotransferase (rxn16235_c), EC 2.7.8.28
   7,8-didemethyl-8-hydroxy-5-deazariboflavin + lactyl-(2)-diphospho-(5')-guanosine => 10-[(2S,3S,4R)-5-{[(1S)-1-carboxylatoethyl phosphonato]oxy}-2,3,4-trihydroxypentyl]-8-hydroxy- 2,4-dioxo-2H,3H,4H,10H-pyrimido[4,5-b]quinolin-3-ide + H+ + GMP  (cytosol)
   Genes: mmal:CKJ54_19475

6. L-glutamate:coenzyme F420-0 ligase (GDP-forming) (rxn16236_c), EC 6.3.2.31
   10-[(2S,3S,4R)-5-{[(1S)-1-carboxylatoethyl phosphonato]oxy}-2,3,4-trihydroxypentyl]-8-hydroxy- 2,4-dioxo-2H,3H,4H,10H-pyrimido[4,5-b]quinolin-3-ide + L-Glutamate + GTP => Coenzyme F420-1 + Phosphate + GDP + H+  (cytosol)
   Genes: mmal:CKJ54_19480 or ttr:Tter_1856 or rrd:RradSPS_0882 or loki:Lokiarch_46970

7. L-glutamate:coenzyme F420-1 ligase (GDP-forming) (rxn16237_c), EC 6.3.2.34
   Coenzyme F420-1 + L-Glutamate + GTP => GDP + Phosphate + H+ + Coenzyme F420  (cytosol)
   Genes: mmal:CKJ54_19480 or ttr:Tter_1856 or rrd:RradSPS_0882 or loki:Lokiarch_46970

8. 5,10-Methylenetetrahydromethanopterin:coenzyme-F420 oxidoreductase (rxn03085_c), EC 1.5.98.2, 1.5.99.11
   Reduced coenzyme F420 + 5,10-Methylenetetrahydromethanopterin <=> Coenzyme F420 + 5-Methyl-H4MPT + H+  (cytosol)
   Genes: fal:FRAAL4875 or mit:OCO_13230 or psee:FRP1_24510 or agm:DCE93_00245 or mig:Metig_1293 or mjh:JH146_0139 or mmal:CKJ54_11345 or mchi:AN480_04710 or haln:B4589_005885 or ave:Arcve_0808 or aab:A4R43_15265 or mft:XA26_56620 or sphd:HY78_07885 or mauu:NCTC10437_00266 or tcu:Tcur_2584 or mfj:MFLOJ_08070 or barc:AOA65_0782 or ast:Asulf_02156 or haq:DU484_04770 or fal:FRAAL3106

9. Hydrogen:Coenzyme F420 Oxidoreductase (rxn06299_c), EC 1.12.98.1
   H+ + Coenzyme F420 + H2 <=> Reduced coenzyme F420  (cytosol)
   Genes: mth:MTH_1299

10. Formate dehydrogenase (NADP+) (rxn33750_c), EC 1.17.1.10, 1.2.1.43
   NADP + Formate => NADPH + CO2  (cytosol)
   Genes: dgi:Desgi_3847

11. S-(Hydroxymethyl)Glutathione Synthase (rxn32015_c), EC 4.4.1.22
   GSH + Formaldehyde <=> S-(Hydroxymethyl)glutathione  (cytosol)
   Genes: mamo:A6B35_25035

12. RXN-2962 (rxn38970_c), EC 1.-.-.-, 1.1.1.284
   S-(Hydroxymethyl)glutathione + NAD <=> S-Formylglutathione + NADH + H+  (cytosol)
   Genes: rrz:CS378_05535 or msm:MSMEG_6616 or mter:4434518_03589 or mmal:CKJ54_09185 or mmal:CKJ54_02925 or scu:SCE1572_03395 or gpo:GPOL_c28920 or toy:FO059_07865

13. 5,10-methylenetetrahydromethanopterin:glycine hydroxymethyltransferase (rxn15964_c), EC 2.1.2.-, 2.1.2.1
   H4MPT + L-Serine <=> H2O + Glycine + 5,10-Methylenetetrahydromethanopterin  (cytosol)
   Genes: mmal:CKJ54_05450

14. GTP:2-phospho-L-lactate guanylyltransferase (rxn16234_c), EC 2.7.7.68
   (2S)-2-(phosphonatooxy)propanoate + GTP <=> PPi + lactyl-(2)-diphospho-(5')-guanosine  (cytosol)
   Genes: mmal:CKJ54_17295

15. Coenzyme B:coenzyme M:methanophenazine oxidoreductase (rxn03126_c), EC 1.8.98.1
   CoM-S-S-CoB + Dihydromethanophenazine <=> HTP + Methanophenazine + CoM  (cytosol)
   Genes: arac:E0W69_001825